Organism: Nocardioides marmorisolisilvae. Proteins placed by automatic annotation (unreviewed entries).

Sub-pathway: 2-hydroxy-3-oxobutyl phosphate from D-ribulose 5-phosphate
Step 1 of 1: 3,4-dihydroxy-2-butanone-4-phosphate synthase (EC 4.1.99.12); GTP cyclohydrolase II (EC 3.5.4.25). Genes: ribBA (EFL95_09520, A0A3N0DUT8)
  D-ribulose 5-phosphate = (2S)-2-hydroxy-3-oxobutyl phosphate + formate + H(+) [RHEA:18457]
  GTP + 4 H2O = 2,5-diamino-6-hydroxy-4-(5-phosphoribosylamino)-pyrimidine + formate + 2 phosphate + 3 H(+) [RHEA:23704]

Sub-pathway: 5-amino-6-(D-ribitylamino)uracil from GTP
Step 2 of 4: diaminohydroxyphosphoribosylaminopyrimidine deaminase (EC 3.5.4.26); 5-amino-6-(5-phosphoribosylamino)uracil reductase (EC 1.1.1.193). Genes: ribD (EFL95_09510, A0A3N0DXT2)
  2,5-diamino-6-hydroxy-4-(5-phosphoribosylamino)-pyrimidine + H2O + H(+) = 5-amino-6-(5-phospho-D-ribosylamino)uracil + NH4(+) [RHEA:21868]
  5-amino-6-(5-phospho-D-ribitylamino)uracil + NADP(+) = 5-amino-6-(5-phospho-D-ribosylamino)uracil + NADPH + H(+) [RHEA:17845]

Sub-pathway: riboflavin from 2-hydroxy-3-oxobutyl phosphate and 5-amino-6-(D-ribitylamino)uracil
Step 1 of 2: 6,7-dimethyl-8-ribityllumazine synthase (EC 2.5.1.78). Genes: ribH (EFL95_09525, A0A3N0DUD8)
  (2S)-2-hydroxy-3-oxobutyl phosphate + 5-amino-6-(D-ribitylamino)uracil = 6,7-dimethyl-8-(1-D-ribityl)lumazine + phosphate + 2 H2O + H(+) [RHEA:26152]

Pathway: riboflavin biosynthesis (cofactor biosynthesis) in Nocardioides marmorisolisilvae.
